Fructose and mannose metabolism in Aureimonas jatrophae L7 484 KACC 16230 DSM 25025
Subsystem of EMBL GEMs Aureimonas jatrophae L7 484 KACC 16230 DSM 25025, a genome-scale metabolic model of Aureimonas jatrophae L7 484 KACC 16230 DSM 25025. It holds 3 reactions and 3 genes.
The model file names no subsystems; reactions are grouped by the subsystem or pathway that their identifiers have in BiGG, VMH, KEGG or MetaCyc, so a group may be only a fragment of its pathway.

1. D Fructose 1 phosphate D glyceraldehyde 3 phosphate lyase, EC 4.1.2.13
   D-Fructose 1-phosphate <=> Dihydroxyacetone phosphate + D-Glyceraldehyde  (cytosol)
   Genes: WP_090674556.1

2. Mannose 1 phosphate guanylyltransferase, EC 2.7.7.13
   GTP + H+ + D-Mannose 1-phosphate => GDP-D-mannose + Diphosphate  (cytosol)
   Genes: WP_090673890.1

3. D sorbitol dehydrogenase  D fructose producing, EC 1.1.1.15
   NAD+ + D-Sorbitol => D-Fructose + H+ + NADH  (cytosol)
   Genes: WP_090675438.1

Genes: WP_090674556.1, WP_090673890.1, WP_090675438.1